Organism: Coccomyxa subellipsoidea C-169. Proteins placed by automatic annotation (unreviewed entries).

Sub-pathway: acetyl-CoA from acetate
Step 1 of 2: acetate kinase (EC 2.7.2.1). Genes: COCSUDRAFT_27864 (I0Z3H5)
  acetate + ATP = acetyl phosphate + ADP [RHEA:11352]

Pathway: acetyl-CoA biosynthesis (metabolic intermediate biosynthesis) in Coccomyxa subellipsoidea C-169.
